Pathway: Valine, leucine and isoleucine biosynthesis - Siminovitchia fortis
KEGG pathway sfor00290
Organism: Siminovitchia fortis (Prokaryotes > Bacteria > Bacilli > Siminovitchia)
The steps and any description are KEGG's general ones. This genome's genes are matched to them by orthology.
Class: Metabolism > Amino acid metabolism

Valine/isoleucine biosynthesis, pyruvate => valine / 2-oxobutanoate => isoleucine (module M00019, complete in this genome):
1) Pyruvate => (S)-2-Acetolactate. (S)-2-Acetolactate + CO2 <=> 2 Pyruvate (R00226, EC 2.2.1.6). Catalysed by acetolactate synthase I/II/III large subunit: QNH23_00265, QNH23_16360, QNH23_17445, ilvB (QNH23_18035); acetolactate synthase I/III small subunit: ilvN (QNH23_18040).
2) (S)-2-Acetolactate <=> 3-Hydroxy-3-methyl-2-oxobutanoic acid (R05071, EC 1.1.1.86). Catalysed by ketol-acid reductoisomerase: ilvC (QNH23_18045).
3) 3-Hydroxy-3-methyl-2-oxobutanoic acid <=> (R)-2,3-Dihydroxy-3-methylbutanoate. (R)-2,3-Dihydroxy-3-methylbutanoate + NADP+ <=> 3-Hydroxy-3-methyl-2-oxobutanoic acid + NADPH + H+ (R04440, EC 1.1.1.86). Catalysed by ketol-acid reductoisomerase: ilvC.
Alternative to steps 2-3: (S)-2-Acetolactate => (R)-2,3-Dihydroxy-3-methylbutanoate. (R)-2,3-Dihydroxy-3-methylbutanoate + NADP+ <=> (S)-2-Acetolactate + NADPH + H+ (R04439, EC 1.1.1.86). Catalysed by ketol-acid reductoisomerase: ilvC.
4) (R)-2,3-Dihydroxy-3-methylbutanoate => 3-Methyl-2-oxobutanoic acid. (R)-2,3-Dihydroxy-3-methylbutanoate <=> 3-Methyl-2-oxobutanoic acid + H2O (R04441, EC 4.2.1.9). Catalysed by dihydroxy-acid dehydratase: ilvD (QNH23_18030).
5) 3-Methyl-2-oxobutanoic acid => L-Valine. L-Valine + 2-Oxoglutarate <=> 3-Methyl-2-oxobutanoic acid + L-Glutamate (R01214, EC 2.6.1.42). Catalysed by branched-chain amino acid aminotransferase: QNH23_06880, ilvE (QNH23_18025).
6) New starting compound: 2-Oxobutanoate => (S)-2-Aceto-2-hydroxybutanoate. Pyruvate + 2-Oxobutanoate <=> (S)-2-Aceto-2-hydroxybutanoate + CO2 (R08648, EC 2.2.1.6). Catalysed by acetolactate synthase I/II/III large subunit: QNH23_00265, QNH23_16360, QNH23_17445, ilvB; acetolactate synthase I/III small subunit: ilvN.
7) (S)-2-Aceto-2-hydroxybutanoate <=> (R)-3-Hydroxy-3-methyl-2-oxopentanoate (R05069, EC 1.1.1.86). Catalysed by ketol-acid reductoisomerase: ilvC.
8) (R)-3-Hydroxy-3-methyl-2-oxopentanoate <=> (R)-2,3-Dihydroxy-3-methylpentanoate. (R)-2,3-Dihydroxy-3-methylpentanoate + NADP+ <=> (R)-3-Hydroxy-3-methyl-2-oxopentanoate + NADPH + H+ (R05068, EC 1.1.1.86). Catalysed by ketol-acid reductoisomerase: ilvC.
9) (R)-2,3-Dihydroxy-3-methylpentanoate => (S)-3-Methyl-2-oxopentanoic acid. (R)-2,3-Dihydroxy-3-methylpentanoate <=> (S)-3-Methyl-2-oxopentanoic acid + H2O (R05070, EC 4.2.1.9). Catalysed by dihydroxy-acid dehydratase: ilvD.
10) (S)-3-Methyl-2-oxopentanoic acid => L-Isoleucine. L-Isoleucine + 2-Oxoglutarate <=> (S)-3-Methyl-2-oxopentanoic acid + L-Glutamate (R02199, EC 2.6.1.42). Catalysed by branched-chain amino acid aminotransferase: QNH23_06880, ilvE.

Leucine biosynthesis, 2-oxoisovalerate => 2-oxoisocaproate (module M00432, complete in this genome):
1) 3-Methyl-2-oxobutanoic acid + Acetyl-CoA => alpha-Isopropylmalate. alpha-Isopropylmalate + CoA <=> Acetyl-CoA + 3-Methyl-2-oxobutanoic acid + H2O (R01213, EC 2.3.3.13). Catalysed by 2-isopropylmalate synthase: QNH23_18050.
2) alpha-Isopropylmalate <=> (2R,3S)-3-Isopropylmalate. alpha-Isopropylmalate <=> 2-Isopropylmaleate + H2O (R03968, EC 4.2.1.33). Catalysed by 3-isopropylmalate/(R)-2-methylmalate dehydratase large subunit: leuC (QNH23_18060); 3-isopropylmalate/(R)-2-methylmalate dehydratase small subunit: leuD (QNH23_18065). Then: (2R,3S)-3-Isopropylmalate <=> 2-Isopropylmaleate + H2O (R04001, EC 4.2.1.33). Catalysed by 3-isopropylmalate/(R)-2-methylmalate dehydratase large subunit: leuC; 3-isopropylmalate/(R)-2-methylmalate dehydratase small subunit: leuD.
3) (2R,3S)-3-Isopropylmalate => 4-Methyl-2-oxopentanoate. (2R,3S)-3-Isopropylmalate + NAD+ <=> (2S)-2-Isopropyl-3-oxosuccinate + NADH + H+ (R04426, EC 1.1.1.85). Catalysed by 3-isopropylmalate dehydrogenase: leuB (QNH23_18055), QNH23_18280. Then: 4-Methyl-2-oxopentanoate + CO2 <=> (2S)-2-Isopropyl-3-oxosuccinate (R01652). Non-enzymatic.

Isoleucine biosynthesis, pyruvate => 2-oxobutanoate (module M00535, partly present):
1) Pyruvate => (R)-2-Methylmalate. Reaction R07399. No gene is listed for this step.
2) (R)-2-Methylmalate => 2-Methylmaleate. (R)-2-Methylmalate <=> 2-Methylmaleate + H2O (R03896, EC 4.2.1.35). Catalysed by 3-isopropylmalate/(R)-2-methylmalate dehydratase large subunit: leuC; 3-isopropylmalate/(R)-2-methylmalate dehydratase small subunit: leuD.
3) 2-Methylmaleate => D-erythro-3-Methylmalate. 2-Methylmaleate + H2O <=> D-erythro-3-Methylmalate (R03898, EC 4.2.1.35). Catalysed by 3-isopropylmalate/(R)-2-methylmalate dehydratase large subunit: leuC; 3-isopropylmalate/(R)-2-methylmalate dehydratase small subunit: leuD.
4) D-erythro-3-Methylmalate => 2-Oxobutanoate. 2-Oxobutanoate + CO2 + NADH + H+ <=> D-erythro-3-Methylmalate + NAD+ (R00994, EC 1.1.1.85). Catalysed by 3-isopropylmalate dehydrogenase: leuB, QNH23_18280.

Further reactions:
L-Threonine => 2-Oxobutanoate. L-Threonine <=> 2-Oxobutanoate + Ammonia (R00996, EC 4.3.1.19). Catalysed by threonine dehydratase: QNH23_07030, eutB (QNH23_12670), ilvA (QNH23_18220).
3-Methyl-2-oxobutanoic acid => L-Valine. L-Valine + H2O + NAD+ <=> 3-Methyl-2-oxobutanoic acid + Ammonia + NADH + H+ (R01434, EC 1.4.1.9). Catalysed by leucine dehydrogenase: QNH23_05265.
(S)-3-Methyl-2-oxopentanoic acid => L-Isoleucine. L-Isoleucine + NAD+ + H2O <=> (S)-3-Methyl-2-oxopentanoic acid + Ammonia + NADH + H+ (R02196, EC 1.4.1.9). Catalysed by leucine dehydrogenase: QNH23_05265.
L-Leucine <=> 4-Methyl-2-oxopentanoate. L-Leucine + H2O + NAD+ <=> 4-Methyl-2-oxopentanoate + Ammonia + NADH + H+ (R01088, EC 1.4.1.9). Catalysed by leucine dehydrogenase: QNH23_05265.
L-Leucine <=> 4-Methyl-2-oxopentanoate. L-Leucine + 2-Oxoglutarate <=> 4-Methyl-2-oxopentanoate + L-Glutamate (R01090, EC 2.6.1.42). Catalysed by branched-chain amino acid aminotransferase: QNH23_06880, ilvE.

Modules complete in this genome:
Valine/isoleucine biosynthesis, pyruvate => valine / 2-oxobutanoate => isoleucine (M00019)
Isoleucine biosynthesis, threonine => 2-oxobutanoate => isoleucine (M00570)
Leucine biosynthesis, 2-oxoisovalerate => 2-oxoisocaproate (M00432)
